Pantothenate and CoA biosynthesis - Halocatena salina
KEGG pathway haad00770
Organism: Halocatena salina (Prokaryotes > Archaea > Methanobacteriota > Halocatena)
Projected from a reference pathway through KEGG orthologs, so not all of it need apply to this organism.
Class: Metabolism > Metabolism of cofactors and vitamins

## Coenzyme A biosynthesis, archaea, 2-oxoisovalerate => 4-phosphopantoate => CoA (module M00914, complete in this genome)
Step 1: 3-Methyl-2-oxobutanoic acid => 2-Dehydropantoate. 5,10-Methylenetetrahydrofolate + 3-Methyl-2-oxobutanoic acid + H2O <=> Tetrahydrofolate + 2-Dehydropantoate (R01226, EC 2.1.2.11). Catalysed by 3-methyl-2-oxobutanoate hydroxymethyltransferase: panB (MW046_00805).
Step 2: 2-Dehydropantoate <=> (R)-Pantoate. (R)-Pantoate + NADP+ <=> 2-Dehydropantoate + NADPH + H+ (R02472, EC 1.1.1.169). Catalysed by 2-dehydropantoate 2-reductase: MW046_09205.
Step 3: (R)-Pantoate => (R)-4-Phosphopantoate. ATP + (R)-Pantoate <=> ADP + (R)-4-Phosphopantoate (R09378, EC 2.7.1.169). Catalysed by pantoate kinase: MW046_08635.
Step 4: (R)-4-Phosphopantoate => D-4'-Phosphopantothenate. ATP + (R)-4-Phosphopantoate + beta-Alanine <=> AMP + Diphosphate + D-4'-Phosphopantothenate (R09379, EC 6.3.2.36). Catalysed by 4-phosphopantoate---beta-alanine ligase: MW046_08640.
Step 5: D-4'-Phosphopantothenate => (R)-4'-Phosphopantothenoyl-L-cysteine. CTP + D-4'-Phosphopantothenate + L-Cysteine <=> CMP + Diphosphate + (R)-4'-Phosphopantothenoyl-L-cysteine (R04231, EC 6.3.2.5). Catalysed by phosphopantothenoylcysteine decarboxylase / phosphopantothenate---cysteine ligase: coaBC (MW046_04710).
Step 6: (R)-4'-Phosphopantothenoyl-L-cysteine => Pantetheine 4'-phosphate. (R)-4'-Phosphopantothenoyl-L-cysteine <=> Pantetheine 4'-phosphate + CO2 (R03269, EC 4.1.1.36). Catalysed by phosphopantothenoylcysteine decarboxylase / phosphopantothenate---cysteine ligase: coaBC.
Step 7: Pantetheine 4'-phosphate <=> Dephospho-CoA. ATP + Pantetheine 4'-phosphate <=> Diphosphate + Dephospho-CoA (R03035, EC 2.7.7.3). Catalysed by pantetheine-phosphate adenylyltransferase: MW046_18395, MW046_01410.
Step 8: Dephospho-CoA => CoA. GTP + Dephospho-CoA <=> GDP + CoA (R12608, EC 2.7.1.237). Catalysed by GTP-dependent dephospho-CoA kinase: MW046_09420.

## Pantothenate biosynthesis, valine/L-aspartate => pantothenate (module M00119, partly present)
Step 1: L-Valine <=> 3-Methyl-2-oxobutanoic acid. L-Valine + 2-Oxoglutarate <=> 3-Methyl-2-oxobutanoic acid + L-Glutamate (R01214, EC 2.6.1.42). Catalysed by branched-chain amino acid aminotransferase: MW046_10810, MW046_11895.
Step 2: 3-Methyl-2-oxobutanoic acid => 2-Dehydropantoate. Reaction R01226 (panB), as in step 1 of module M00914.
Step 3: 2-Dehydropantoate <=> (R)-Pantoate. Reaction R02472 (MW046_09205), as in step 2 of module M00914.
Step 4: New starting compound: L-Aspartate => beta-Alanine. L-Aspartate <=> beta-Alanine + CO2 (R00489, EC 4.1.1.11). Catalysed by tyrosine decarboxylase / aspartate 1-decarboxylase: mfnA (MW046_07175).
Step 5: (R)-Pantoate + beta-Alanine => Pantothenate. Reaction R02473. No gene is listed for this step.

## Further reactions
  3-Aminopropanal => beta-Alanine. 3-Aminopropanal + NAD+ + H2O <=> beta-Alanine + NADH + H+ (R00904, EC 1.2.1.3). Catalysed by aldehyde dehydrogenase (NAD+): MW046_18255, MW046_13800, MW046_15215, MW046_09770, MW046_09775, MW046_10220.
  Pyruvate => (S)-2-Acetolactate. (S)-2-Acetolactate + CO2 <=> 2 Pyruvate (R00226, EC 2.2.1.6). Catalysed by acetolactate synthase I/II/III large subunit: ilvB (MW046_12570), MW046_15075, MW046_02700; acetolactate synthase I/III small subunit: ilvN (MW046_12565).
  (S)-2-Acetolactate => (R)-2,3-Dihydroxy-3-methylbutanoate. (R)-2,3-Dihydroxy-3-methylbutanoate + NADP+ <=> (S)-2-Acetolactate + NADPH + H+ (R04439, EC 1.1.1.86). Catalysed by ketol-acid reductoisomerase: ilvC (MW046_12560).
  (R)-2,3-Dihydroxy-3-methylbutanoate => 3-Methyl-2-oxobutanoic acid. (R)-2,3-Dihydroxy-3-methylbutanoate <=> 3-Methyl-2-oxobutanoic acid + H2O (R04441, EC 4.2.1.9). Catalysed by dihydroxy-acid dehydratase: ilvD (MW046_11715).
  5,6-Dihydrouracil => 3-Ureidopropionate. 5,6-Dihydrouracil + H2O <=> 3-Ureidopropionate (R02269, EC 3.5.2.2). Catalysed by dihydropyrimidinase: MW046_18225.
  3-Ureidopropionate => beta-Alanine. 3-Ureidopropionate + H2O <=> beta-Alanine + CO2 + Ammonia (R00905, EC 3.5.1.6). Catalysed by beta-ureidopropionase / N-carbamoyl-L-amino-acid hydrolase: MW046_18205.

## Compounds on the reference map, across all species
CoA; Pyruvate; L-Aspartate; Adenosine 3',5'-bisphosphate; L-Cysteine; beta-Alanine; Uracil; 3-Methyl-2-oxobutanoic acid; L-Valine; Acyl-carrier protein; 5,6-Dihydrouracil; (R)-Pantoate; Spermine; Pantetheine; Pantothenate; Dephospho-CoA; 2-Dehydropantoate; (R)-4-Dehydropantoate; (R)-3,3-Dimethylmalate; Pantetheine 4'-phosphate; 3-Ureidopropionate; D-4'-Phosphopantothenate; Apo-[acyl-carrier protein]; N-((R)-Pantothenoyl)-L-cysteine; (R)-2,3-Dihydroxy-3-methylbutanoate; (R)-4'-Phosphopantothenoyl-L-cysteine; 3-Aminopropanal; Pantothenol; (S)-2-Acetolactate; (R)-4-Phosphopantoate

## Modules complete in this genome
  Valine/isoleucine biosynthesis, pyruvate => valine / 2-oxobutanoate => isoleucine (M00019)
  Coenzyme A biosynthesis, archaea, 2-oxoisovalerate => 4-phosphopantoate => CoA (M00914)

## Related pathways
  Glycolysis / Gluconeogenesis; Pyrimidine metabolism; Alanine, aspartate and glutamate metabolism; Cysteine and methionine metabolism; Arginine and proline metabolism; beta-Alanine metabolism; Propanoate metabolism
